Secondary metabolism > terpenoids > carotenoid biosynthesis > carotenes > carotenoid isomerase (CrtISO)
Petunia axillaris, MapMan bin assignment (PLAZA 5.0)

Identifier: 9.1.6.1.7
Parent bin: Secondary metabolism > terpenoids > carotenoid biosynthesis > carotenes

Genes assigned to this bin (1):
- Peaxi162Scf00203g00033
